Organism: Lotus japonicus
Source: PlantRegMap
Method: promoter scan with the factor's binding motif, no further support

Genes with the motif in their promoter (820):
Lj0g3v0002949, Lj0g3v0003409, Lj0g3v0003809, Lj0g3v0003829, Lj0g3v0004429, Lj0g3v0007219, Lj0g3v0009089, Lj0g3v0010709, Lj0g3v0013189, Lj0g3v0014169, Lj0g3v0014479, Lj0g3v0014489, Lj0g3v0015199, Lj0g3v0016999, Lj0g3v0017379, Lj0g3v0017899, Lj0g3v0018769, Lj0g3v0019459, Lj0g3v0021059, Lj0g3v0021159, Lj0g3v0022059, Lj0g3v0023259, Lj0g3v0024389, Lj0g3v0032169, Lj0g3v0032729,
Lj0g3v0034829, Lj0g3v0035289, Lj0g3v0035829, Lj0g3v0036729, Lj0g3v0036739, Lj0g3v0037029, Lj0g3v0038979, Lj0g3v0042879, Lj0g3v0044949, Lj0g3v0044959, Lj0g3v0047049, Lj0g3v0047979, Lj0g3v0048109, Lj0g3v0048459, Lj0g3v0048619, Lj0g3v0048779, Lj0g3v0049659, Lj0g3v0055079, Lj0g3v0056709, Lj0g3v0056919, Lj0g3v0059499, Lj0g3v0059619, Lj0g3v0060299, Lj0g3v0062889, Lj0g3v0063539,
Lj0g3v0063739, Lj0g3v0063789, Lj0g3v0063809, Lj0g3v0064429, Lj0g3v0065659, Lj0g3v0066199, Lj0g3v0066229, Lj0g3v0066779, Lj0g3v0067129, Lj0g3v0067939, Lj0g3v0072649, Lj0g3v0073479, Lj0g3v0073619, Lj0g3v0075469, Lj0g3v0077419, Lj0g3v0077689, Lj0g3v0077699, Lj0g3v0080339, Lj0g3v0081749, Lj0g3v0081769, Lj0g3v0081799, Lj0g3v0081969, Lj0g3v0083499, Lj0g3v0083609, Lj0g3v0083739,
Lj0g3v0084889, Lj0g3v0085529, Lj0g3v0086659, Lj0g3v0088589, Lj0g3v0089339, Lj0g3v0091729, Lj0g3v0091819, Lj0g3v0092409, Lj0g3v0093359, Lj0g3v0098559, Lj0g3v0100909, Lj0g3v0101109, Lj0g3v0103829, Lj0g3v0104369, Lj0g3v0105309, Lj0g3v0105509, Lj0g3v0105999, Lj0g3v0106009, Lj0g3v0106629, Lj0g3v0106639, Lj0g3v0108989, Lj0g3v0109739, Lj0g3v0111329, Lj0g3v0111669, Lj0g3v0112609,
Lj0g3v0113409, Lj0g3v0113839, Lj0g3v0113999, Lj0g3v0114489, Lj0g3v0114959, Lj0g3v0115159, Lj0g3v0116419, Lj0g3v0116989, Lj0g3v0118679, Lj0g3v0119719, Lj0g3v0120989, Lj0g3v0121979, Lj0g3v0122009, Lj0g3v0124299, Lj0g3v0124309, Lj0g3v0131039, Lj0g3v0132189, Lj0g3v0135139, Lj0g3v0135539, Lj0g3v0136749, Lj0g3v0136949, Lj0g3v0137329, Lj0g3v0137879, Lj0g3v0139699, Lj0g3v0141419,
Lj0g3v0142009, Lj0g3v0148359, Lj0g3v0148959, Lj0g3v0151849, Lj0g3v0154439, Lj0g3v0156989, Lj0g3v0157029, Lj0g3v0157039, Lj0g3v0157619, Lj0g3v0157629, Lj0g3v0157999, Lj0g3v0158239, Lj0g3v0162629, Lj0g3v0163499, Lj0g3v0164129, Lj0g3v0168919, Lj0g3v0169999, Lj0g3v0170759, Lj0g3v0172659, Lj0g3v0173079, Lj0g3v0173119, Lj0g3v0173579, Lj0g3v0176319, Lj0g3v0176809, Lj0g3v0177839,
Lj0g3v0178259, Lj0g3v0178279, Lj0g3v0179099, Lj0g3v0179799, Lj0g3v0180039, Lj0g3v0180579, Lj0g3v0184309, Lj0g3v0184329, Lj0g3v0185029, Lj0g3v0186179, Lj0g3v0188149, Lj0g3v0189839, Lj0g3v0195489, Lj0g3v0196779, Lj0g3v0199039, Lj0g3v0199659, Lj0g3v0199789, Lj0g3v0200059, Lj0g3v0200779, Lj0g3v0201159, Lj0g3v0203459, Lj0g3v0204279, Lj0g3v0205609, Lj0g3v0208319, Lj0g3v0209129,
Lj0g3v0209959, Lj0g3v0210659, Lj0g3v0211269, Lj0g3v0212049, Lj0g3v0213729, Lj0g3v0214169, Lj0g3v0214629, Lj0g3v0216079, Lj0g3v0216339, Lj0g3v0216349, Lj0g3v0218739, Lj0g3v0219919, Lj0g3v0219939, Lj0g3v0221549, Lj0g3v0221749, Lj0g3v0223779, Lj0g3v0223789, Lj0g3v0225509, Lj0g3v0225519, Lj0g3v0226969, Lj0g3v0227159, Lj0g3v0228559, Lj0g3v0229449, Lj0g3v0229459, Lj0g3v0230489,
Lj0g3v0231199, Lj0g3v0234189, Lj0g3v0235229, Lj0g3v0238849, Lj0g3v0240259, Lj0g3v0241709, Lj0g3v0242789, Lj0g3v0243589, Lj0g3v0243999, Lj0g3v0245029, Lj0g3v0245039, Lj0g3v0245069, Lj0g3v0245369, Lj0g3v0245379, Lj0g3v0246469, Lj0g3v0246609, Lj0g3v0246679, Lj0g3v0247219, Lj0g3v0248389, Lj0g3v0248569, Lj0g3v0249459, Lj0g3v0249549, Lj0g3v0250269, Lj0g3v0250919, Lj0g3v0250979,
Lj0g3v0251189, Lj0g3v0252469, Lj0g3v0253989, Lj0g3v0254869, Lj0g3v0255539, Lj0g3v0258939, Lj0g3v0259289, Lj0g3v0260539, Lj0g3v0261849, Lj0g3v0265909, Lj0g3v0266479, Lj0g3v0266889, Lj0g3v0267419, Lj0g3v0268639, Lj0g3v0268799, Lj0g3v0269129, Lj0g3v0270209, Lj0g3v0272289, Lj0g3v0272629, Lj0g3v0273769, Lj0g3v0273849, Lj0g3v0274169, Lj0g3v0278319, Lj0g3v0278339, Lj0g3v0278439,
Lj0g3v0279349, Lj0g3v0281189, Lj0g3v0283939, Lj0g3v0283959, Lj0g3v0285459, Lj0g3v0285959, Lj0g3v0286289, Lj0g3v0287069, Lj0g3v0287089, Lj0g3v0287859, Lj0g3v0288079, Lj1g3v0052310, Lj1g3v0052360, Lj1g3v0064740, Lj1g3v0084780, Lj1g3v0114200, Lj1g3v0128870, Lj1g3v0130100, Lj1g3v0131180, Lj1g3v0152350, Lj1g3v0174740, Lj1g3v0175770, Lj1g3v0261270, Lj1g3v0261640, Lj1g3v0263120,
Lj1g3v0263130, Lj1g3v0263140, Lj1g3v0268860, Lj1g3v0269090, Lj1g3v0270240, Lj1g3v0364140, Lj1g3v0364150, Lj1g3v0414770, Lj1g3v0415480, Lj1g3v0415660, Lj1g3v0579540, Lj1g3v0592070, Lj1g3v0592080, Lj1g3v0593240, Lj1g3v0749140, Lj1g3v0764340, Lj1g3v0764400, Lj1g3v0786010, Lj1g3v0813950, Lj1g3v0874240, Lj1g3v0971990, Lj1g3v1032210, Lj1g3v1078930, Lj1g3v1078940, Lj1g3v1079180,
Lj1g3v1091420, Lj1g3v1147610, Lj1g3v1207720, Lj1g3v1275920, Lj1g3v1290300, Lj1g3v1290310, Lj1g3v1290330, Lj1g3v1318120, Lj1g3v1388140, Lj1g3v1479460, Lj1g3v1525940, Lj1g3v1526050, Lj1g3v1526100, Lj1g3v1596920, Lj1g3v1785940, Lj1g3v1787670, Lj1g3v1811210, Lj1g3v1868480, Lj1g3v1965160, Lj1g3v2033030, Lj1g3v2063230, Lj1g3v2095700, Lj1g3v2100390, Lj1g3v2143360, Lj1g3v2297550,
Lj1g3v2327880, Lj1g3v2461220, Lj1g3v2536150, Lj1g3v2625960, Lj1g3v2626250, Lj1g3v2766570, Lj1g3v2835950, Lj1g3v2926270, Lj1g3v2941810, Lj1g3v2942070, Lj1g3v2953430, Lj1g3v2965840, Lj1g3v3023540, Lj1g3v3064040, Lj1g3v3103800, Lj1g3v3105130, Lj1g3v3116520, Lj1g3v3207820, Lj1g3v3256710, Lj1g3v3328630, Lj1g3v3329450, Lj1g3v3329970, Lj1g3v3356580, Lj1g3v3382450, Lj1g3v3386920,
Lj1g3v3386930, Lj1g3v3417760, Lj1g3v3442650, Lj1g3v3444090, Lj1g3v3556980, Lj1g3v3570260, Lj1g3v3593870, Lj1g3v3608440, Lj1g3v3642270, Lj1g3v3716950, Lj1g3v3729200, Lj1g3v3740540, Lj1g3v3833790, Lj1g3v3835680, Lj1g3v3835690, Lj1g3v3891850, Lj1g3v3891990, Lj1g3v3892420, Lj1g3v3903130, Lj1g3v3918140, Lj1g3v3932470, Lj1g3v3975050, Lj1g3v3975090, Lj1g3v3975510, Lj1g3v3975880,
Lj1g3v4093490, Lj1g3v4103590, Lj1g3v4226730, Lj1g3v4236970, Lj1g3v4419730, Lj1g3v4515980, Lj1g3v4554730, Lj1g3v4646610, Lj1g3v4763960, Lj1g3v4763970, Lj1g3v4764350, Lj1g3v4807660, Lj1g3v4830170, Lj1g3v4830180, Lj1g3v4830190, Lj1g3v4838390, Lj1g3v4850500, Lj1g3v4864250, Lj1g3v4864330, Lj1g3v4955220, Lj1g3v4955230, Lj1g3v4955240, Lj1g3v4958860, Lj1g3v5021070, Lj1g3v5034610,
Lj1g3v5061330, Lj1g3v5062520, Lj2g3v0027990, Lj2g3v0146570, Lj2g3v0146770, Lj2g3v0146780, Lj2g3v0237220, Lj2g3v0286830, Lj2g3v0301190, Lj2g3v0301200, Lj2g3v0439240, Lj2g3v0533480, Lj2g3v0571430, Lj2g3v0609600, Lj2g3v0632400.2, Lj2g3v0635170, Lj2g3v0635980, Lj2g3v0635990, Lj2g3v0636610, Lj2g3v0636880, Lj2g3v0674850, Lj2g3v0690080, Lj2g3v0690090, Lj2g3v0690370, Lj2g3v0727340,
Lj2g3v0737520, Lj2g3v0764340, Lj2g3v0766430, Lj2g3v0776940, Lj2g3v0913110, Lj2g3v0914180, Lj2g3v1002590, Lj2g3v1002600, Lj2g3v1022230, Lj2g3v1022600, Lj2g3v1069090, Lj2g3v1069100, Lj2g3v1069110, Lj2g3v1172530, Lj2g3v1182840, Lj2g3v1196690, Lj2g3v1242230, Lj2g3v1291110, Lj2g3v1349440, Lj2g3v1378840, Lj2g3v1391590, Lj2g3v1402470, Lj2g3v1437300, Lj2g3v1468080, Lj2g3v1468550,
Lj2g3v1468560, Lj2g3v1510840, Lj2g3v1536370, Lj2g3v1589570, Lj2g3v1647710, Lj2g3v1647720, Lj2g3v1659290, Lj2g3v1659300, Lj2g3v1659310, Lj2g3v1728890, Lj2g3v1734630, Lj2g3v1757170, Lj2g3v1849280, Lj2g3v1981820, Lj2g3v1984170, Lj2g3v1984570, Lj2g3v1985270, Lj2g3v1985280, Lj2g3v1988930, Lj2g3v2001480, Lj2g3v2002360, Lj2g3v2002900, Lj2g3v2017640, Lj2g3v2017650, Lj2g3v2085470,
Lj2g3v2087820, Lj2g3v2088360, Lj2g3v2089770, Lj2g3v2124910, Lj2g3v2171730, Lj2g3v2365770, Lj2g3v2400290, Lj2g3v2507870, Lj2g3v2537550, Lj2g3v2660400, Lj2g3v2843550, Lj2g3v2844820, Lj2g3v2855900, Lj2g3v2879460, Lj2g3v2904760, Lj2g3v2904840, Lj2g3v3058550, Lj2g3v3058570, Lj2g3v3071900, Lj2g3v3106240, Lj2g3v3137140, Lj2g3v3164140, Lj2g3v3224130, Lj2g3v3315670, Lj2g3v3336090,
Lj2g3v3340810, Lj3g3v0370400, Lj3g3v0370530, Lj3g3v0381600, Lj3g3v0478080, Lj3g3v0612660, Lj3g3v0613700, Lj3g3v0613710, Lj3g3v0665860, Lj3g3v0681560, Lj3g3v0681820, Lj3g3v0685960, Lj3g3v0719860, Lj3g3v0730190, Lj3g3v0744620, Lj3g3v0755020, Lj3g3v0766130, Lj3g3v0824760, Lj3g3v0824980, Lj3g3v0883720, Lj3g3v0935490, Lj3g3v0948710, Lj3g3v0950420, Lj3g3v0965950, Lj3g3v0966000,
Lj3g3v1048920, Lj3g3v1131100, Lj3g3v1239970, Lj3g3v1260010, Lj3g3v1314940, Lj3g3v1378130, Lj3g3v1475800, Lj3g3v1541230, Lj3g3v1581570, Lj3g3v1591630, Lj3g3v1591640, Lj3g3v1602800, Lj3g3v1602810, Lj3g3v1603830, Lj3g3v1603950, Lj3g3v1663540, Lj3g3v1729130, Lj3g3v1790340, Lj3g3v1865960, Lj3g3v1929790, Lj3g3v1929800, Lj3g3v1931840, Lj3g3v1943270, Lj3g3v1957860, Lj3g3v2027140,
Lj3g3v2108170, Lj3g3v2188140, Lj3g3v2210310, Lj3g3v2296570, Lj3g3v2315390, Lj3g3v2316620, Lj3g3v2318030, Lj3g3v2320660, Lj3g3v2374340, Lj3g3v2479910, Lj3g3v2575830, Lj3g3v2576690, Lj3g3v2691900, Lj3g3v2733970, Lj3g3v2809390, Lj3g3v2809580, Lj3g3v2838610, Lj3g3v2848780, Lj3g3v2888610, Lj3g3v2920860, Lj3g3v2981800, Lj3g3v2988240, Lj3g3v2991330, Lj3g3v2995920, Lj3g3v3079190,
Lj3g3v3082330, Lj3g3v3236590, Lj3g3v3241050, Lj3g3v3312860, Lj3g3v3338170, Lj3g3v3338280, Lj3g3v3360930, Lj3g3v3396900, Lj3g3v3500170, Lj3g3v3511360, Lj3g3v3617740, Lj3g3v3627880, Lj3g3v3628910, Lj3g3v3752290, Lj3g3v3752300, Lj3g3v3776580, Lj4g3v0119970, Lj4g3v0151530, Lj4g3v0151560, Lj4g3v0210380, Lj4g3v0216710, Lj4g3v0337970, Lj4g3v0340660, Lj4g3v0353440, Lj4g3v0409530,
Lj4g3v0445590, Lj4g3v0450010, Lj4g3v0451110, Lj4g3v0462720, Lj4g3v0473610, Lj4g3v0473790, Lj4g3v0473890, Lj4g3v0483970, Lj4g3v0484210, Lj4g3v0484310, Lj4g3v0484650, Lj4g3v0496700, Lj4g3v0496730, Lj4g3v0496740, Lj4g3v0525610, Lj4g3v0575460, Lj4g3v0575470, Lj4g3v0643920, Lj4g3v0668430, Lj4g3v0758190, Lj4g3v0793310, Lj4g3v0805580, Lj4g3v0865410, Lj4g3v0962250, Lj4g3v0975500,
Lj4g3v0975520, Lj4g3v1021100, Lj4g3v1073530, Lj4g3v1073640, Lj4g3v1089250, Lj4g3v1092840, Lj4g3v1153020, Lj4g3v1153030, Lj4g3v1202070, Lj4g3v1202130, Lj4g3v1236960, Lj4g3v1329160, Lj4g3v1333280, Lj4g3v1334840, Lj4g3v1388270, Lj4g3v1399930, Lj4g3v1440880, Lj4g3v1539310, Lj4g3v1561590, Lj4g3v1614670, Lj4g3v1719780, Lj4g3v1881530, Lj4g3v1896060, Lj4g3v1988850, Lj4g3v2020540,
Lj4g3v2057300, Lj4g3v2132870, Lj4g3v2172750, Lj4g3v2250350, Lj4g3v2284990, Lj4g3v2289130, Lj4g3v2367300, Lj4g3v2369380, Lj4g3v2376310, Lj4g3v2400670, Lj4g3v2400920, Lj4g3v2593480, Lj4g3v2593540, Lj4g3v2641050, Lj4g3v2731650, Lj4g3v2742950, Lj4g3v2754150, Lj4g3v2754160, Lj4g3v2754180, Lj4g3v2800440, Lj4g3v2800450, Lj4g3v2820170, Lj4g3v2834070, Lj4g3v2871740, Lj4g3v2882000,
Lj4g3v2882050, Lj4g3v2951100, Lj4g3v3002720, Lj4g3v3014220, Lj4g3v3017370, Lj4g3v3059280, Lj4g3v3114600, Lj4g3v3114610, Lj4g3v3114760, Lj5g3v0002040, Lj5g3v0068780, Lj5g3v0108480, Lj5g3v0108700, Lj5g3v0109800, Lj5g3v0255550, Lj5g3v0255590, Lj5g3v0279360, Lj5g3v0296190, Lj5g3v0296250, Lj5g3v0308530, Lj5g3v0308640, Lj5g3v0308860, Lj5g3v0310140, Lj5g3v0507950, Lj5g3v0510980,
Lj5g3v0511020, Lj5g3v0521140, Lj5g3v0528870, Lj5g3v0614790, Lj5g3v0627040, Lj5g3v0641520, Lj5g3v0670580, Lj5g3v0670660, Lj5g3v0712260, Lj5g3v0746840, Lj5g3v0817550, Lj5g3v0817600, Lj5g3v0841030, Lj5g3v0876020, Lj5g3v0877170, Lj5g3v0921260, Lj5g3v0942000, Lj5g3v0962480, Lj5g3v0963130, Lj5g3v0975620, Lj5g3v0975690, Lj5g3v0975860, Lj5g3v1003840, Lj5g3v1014900, Lj5g3v1015330,
Lj5g3v1015340, Lj5g3v1131920, Lj5g3v1188060, Lj5g3v1201230, Lj5g3v1314580, Lj5g3v1381570, Lj5g3v1497870, Lj5g3v1498230, Lj5g3v1530070, Lj5g3v1598290, Lj5g3v1602270, Lj5g3v1670370, Lj5g3v1692540, Lj5g3v1692560, Lj5g3v1695640, Lj5g3v1696860, Lj5g3v1722640, Lj5g3v1749360, Lj5g3v1811220, Lj5g3v1811230, Lj5g3v1815040, Lj5g3v1875240, Lj5g3v1900610, Lj5g3v1949730, Lj5g3v2013560,
Lj5g3v2015060, Lj5g3v2015070, Lj5g3v2028360, Lj5g3v2030870, Lj5g3v2046130, Lj5g3v2046170, Lj5g3v2057440, Lj5g3v2111960, Lj5g3v2112290, Lj5g3v2133860, Lj5g3v2169580, Lj5g3v2241210, Lj5g3v2246110, Lj5g3v2256160, Lj5g3v2258610, Lj5g3v2259640, Lj5g3v2263950, Lj5g3v2290100, Lj5g3v2297890, Lj6g3v0003470, Lj6g3v0003480, Lj6g3v0057960, Lj6g3v0108680, Lj6g3v0144930, Lj6g3v0216980,
Lj6g3v0392200, Lj6g3v0437190, Lj6g3v0468510, Lj6g3v0468520, Lj6g3v0497280, Lj6g3v0524120, Lj6g3v0528380, Lj6g3v0898750, Lj6g3v0925700, Lj6g3v0938140, Lj6g3v0938150, Lj6g3v1008140, Lj6g3v1065980, Lj6g3v1077190, Lj6g3v1078340, Lj6g3v1078660, Lj6g3v1088750, Lj6g3v1093710, Lj6g3v1226270, Lj6g3v1344390, Lj6g3v1355430, Lj6g3v1412720, Lj6g3v1422220, Lj6g3v1513530, Lj6g3v1537050,
Lj6g3v1587700, Lj6g3v1604020, Lj6g3v1606070, Lj6g3v1692470, Lj6g3v1709490, Lj6g3v1787840, Lj6g3v1879910, Lj6g3v1898200, Lj6g3v1946380, Lj6g3v2007050, Lj6g3v2043260, Lj6g3v2081360, Lj6g3v2170730, Lj6g3v2170740, Lj6g3v2218900, Lj6g3v2271040, Lj6g3v2274560, Lj6g3v2287350, Lj6g3v2287360, Lj6g3v2287370

Regulon: Lj2g3v1278950 targets
